Pantothenate and CoA biosynthesis - Buttiauxella sp. 3AFRM03
KEGG pathway buf00770
Organism: Buttiauxella sp. 3AFRM03 (Prokaryotes > Bacteria > Enterobacteria > Buttiauxella)
Genes are placed on KEGG's reference pathway by orthology. The organism may not use every step.
Class: Metabolism > Metabolism of cofactors and vitamins

Pantothenate biosynthesis, valine/L-aspartate => pantothenate (module M00119, complete in this genome)
1. L-Valine <=> 3-Methyl-2-oxobutanoic acid. L-Valine + 2-Oxoglutarate <=> 3-Methyl-2-oxobutanoic acid + L-Glutamate (R01214, EC 2.6.1.42). Catalysed by branched-chain amino acid aminotransferase: D8682_14785.
2. 3-Methyl-2-oxobutanoic acid => 2-Dehydropantoate. 5,10-Methylenetetrahydrofolate + 3-Methyl-2-oxobutanoic acid + H2O <=> Tetrahydrofolate + 2-Dehydropantoate (R01226, EC 2.1.2.11). Catalysed by 3-methyl-2-oxobutanoate hydroxymethyltransferase: panB (D8682_11275).
3. 2-Dehydropantoate <=> (R)-Pantoate. (R)-Pantoate + NADP+ <=> 2-Dehydropantoate + NADPH + H+ (R02472, EC 1.1.1.169). Catalysed by 2-dehydropantoate 2-reductase: D8682_10400.
4. New starting compound: L-Aspartate => beta-Alanine. L-Aspartate <=> beta-Alanine + CO2 (R00489, EC 4.1.1.11). Catalysed by aspartate 1-decarboxylase: panD (D8682_11285).
5. (R)-Pantoate + beta-Alanine => Pantothenate. ATP + (R)-Pantoate + beta-Alanine <=> AMP + Diphosphate + Pantothenate (R02473, EC 6.3.2.1). Catalysed by pantoate--beta-alanine ligase: D8682_11280.

Coenzyme A biosynthesis, pantothenate => CoA (module M00120, complete in this genome)
1. Pantothenate => D-4'-Phosphopantothenate. ATP + Pantothenate <=> ADP + D-4'-Phosphopantothenate (R03018, EC 2.7.1.33). Catalysed by type I pantothenate kinase: D8682_14370.
2. D-4'-Phosphopantothenate => (R)-4'-Phosphopantothenoyl-L-cysteine. CTP + D-4'-Phosphopantothenate + L-Cysteine <=> CMP + Diphosphate + (R)-4'-Phosphopantothenoyl-L-cysteine (R04231, EC 6.3.2.5). Catalysed by phosphopantothenoylcysteine decarboxylase / phosphopantothenate---cysteine ligase: coaBC (D8682_15235).
3. (R)-4'-Phosphopantothenoyl-L-cysteine => Pantetheine 4'-phosphate. (R)-4'-Phosphopantothenoyl-L-cysteine <=> Pantetheine 4'-phosphate + CO2 (R03269, EC 4.1.1.36). Catalysed by phosphopantothenoylcysteine decarboxylase / phosphopantothenate---cysteine ligase: coaBC.
4. Pantetheine 4'-phosphate <=> Dephospho-CoA. ATP + Pantetheine 4'-phosphate <=> Diphosphate + Dephospho-CoA (R03035, EC 2.7.7.3). Catalysed by pantetheine-phosphate adenylyltransferase: D8682_15210.
5. Dephospho-CoA => CoA. ATP + Dephospho-CoA <=> ADP + CoA (R00130, EC 2.7.1.24). Catalysed by dephospho-CoA kinase: D8682_11465.

Further reactions
* Pantetheine 4'-phosphate <=> Dephospho-CoA. Dephospho-CoA + H2O <=> Pantetheine 4'-phosphate + AMP (R03036, EC 3.6.1.9). Catalysed by nucleoside triphosphate diphosphatase: D8682_20280.
* CoA + Apo-[acyl-carrier protein] => Acyl-carrier protein + Adenosine 3',5'-bisphosphate. CoA + Apo-[acyl-carrier protein] <=> Adenosine 3',5'-bisphosphate + Acyl-carrier protein (R01625, EC 2.7.8.7, 2.7.8.-). Catalysed by holo-[acyl-carrier protein] synthase: D8682_21315; enterobactin synthetase component D / holo-[acyl-carrier protein] synthase: entD (D8682_09835); 4'-phosphopantetheinyl transferase: D8682_06940.
* Acyl-carrier protein => Pantetheine 4'-phosphate + Apo-[acyl-carrier protein]. Acyl-carrier protein + H2O <=> Pantetheine 4'-phosphate + Apo-[acyl-carrier protein] (R01623, EC 3.1.4.14). Catalysed by acyl carrier protein phosphodiesterase: D8682_10525.
* Pyruvate => (S)-2-Acetolactate. (S)-2-Acetolactate + CO2 <=> 2 Pyruvate (R00226, EC 2.2.1.6). Catalysed by acetolactate synthase I/II/III large subunit: D8682_09730, D8682_11595, D8682_14795; acetolactate synthase I/III small subunit: D8682_09725, ilvN (D8682_11590); acetolactate synthase II small subunit: D8682_14790.
* (S)-2-Acetolactate => (R)-2,3-Dihydroxy-3-methylbutanoate. (R)-2,3-Dihydroxy-3-methylbutanoate + NADP+ <=> (S)-2-Acetolactate + NADPH + H+ (R04439, EC 1.1.1.86). Catalysed by ketol-acid reductoisomerase: D8682_14765.
* (R)-2,3-Dihydroxy-3-methylbutanoate => 3-Methyl-2-oxobutanoic acid. (R)-2,3-Dihydroxy-3-methylbutanoate <=> 3-Methyl-2-oxobutanoic acid + H2O (R04441, EC 4.2.1.9). Catalysed by dihydroxy-acid dehydratase: D8682_14780, ilvD (D8682_19000).
* Pantetheine => Pantetheine 4'-phosphate. ATP + Pantetheine <=> ADP + Pantetheine 4'-phosphate (R02971, EC 2.7.1.33). Catalysed by type I pantothenate kinase: D8682_14370.
* N-((R)-Pantothenoyl)-L-cysteine => (R)-4'-Phosphopantothenoyl-L-cysteine. ATP + N-((R)-Pantothenoyl)-L-cysteine <=> ADP + (R)-4'-Phosphopantothenoyl-L-cysteine (R04391, EC 2.7.1.33). Catalysed by type I pantothenate kinase: D8682_14370.

Modules complete in this genome
* Valine/isoleucine biosynthesis, pyruvate => valine / 2-oxobutanoate => isoleucine (M00019)
* Pantothenate biosynthesis, valine/L-aspartate => pantothenate (M00119)
* Coenzyme A biosynthesis, pantothenate => CoA (M00120)
